A KEGG organism pathway
Organism: Hevea brasiliensis (rubber tree) (Eukaryotes > Plants > Eudicots > Spurge family)
Genes are placed on KEGG's reference pathway by orthology. The organism may not use every step.

Reactions
- GDP-L-fucose + [Protein]-L-serine <=> GDP + G13052 (R09295, EC 2.4.1.221). Catalysed by peptide-O-fucosyltransferase: 110645401, 110673125, 110634649.
- UDP-N-acetyl-D-glucosamine + [Protein]-L-serine <=> UDP + G12573 (R09304, EC 2.4.1.255). Catalysed by protein O-GlcNAc transferase: 110632428, 110661479, 110653304, 110665098, 110666495.

Other genes on the map
- 110656606: peptidyl serine alpha-galactosyltransferase [K20781; EC 2.4.1.-]
- 110662308: hydroxyproline O-arabinosyltransferase 3-like [K20782; EC 2.4.2.58]
- 110645634: hydroxyproline O-arabinosyltransferase 3 [K20782; EC 2.4.2.58]
- 110643204: hydroxyproline O-arabinosyltransferase 1 [K20782; EC 2.4.2.58]
- 110637767: hydroxyproline O-arabinosyltransferase 3-like [K20782; EC 2.4.2.58]
- 110655819: arabinosyltransferase RRA3-like [K20783; EC 2.4.2.-]
- 110635826: arabinosyltransferase RRA3-like [K20783; EC 2.4.2.-]
- 110640059: arabinosyltransferase RRA3-like [K20783; EC 2.4.2.-]
- 110640060: arabinosyltransferase RRA3-like [K20783; EC 2.4.2.-]
- 110647617: arabinosyltransferase XEG113-like isoform X1 [K20784; EC 2.4.2.-]
- 110667903: arabinosyltransferase XEG113-like [K20784; EC 2.4.2.-]
- 110653991: arabinosyltransferase XEG113-like isoform X1 [K20784; EC 2.4.2.-]

The pathway described above: Other types of O-glycan biosynthesis - Hevea brasiliensis (rubber tree)
KEGG pathway hbr00514
Class: Metabolism > Glycan biosynthesis and metabolism
